xylan biosynthesis

Organism: Quercus suber
Source: CorkoakCyc enzyme list, placed on PMN pathways by enzyme name (computationally predicted pathway/genome database)

Identifier: PWY-5800
Pathway class: Secondary Cell Wall
Linked pathways: UDP-α-D-xylose -> UDP-α-D-xylose biosynthesis
Evidence in the reference record: experimental
References: PMID 17944810

Summary (from the reference record of this pathway):
Xylans are a major group of hemicellulose present in the plant cell wall especially in the secondary cell wall and considered to be the second most abundant biopolymer in the plant kingdom. They consist of an β-(1- 4) linked D-xylosyl back bone partially substituted on C2 or C3 position with α- linked L-arabinose or acetyl esters or 4-O-methyl D-glucuronate or D-glucuronate. The ratio and type of substitution vary from plant to plant and even between cell types with in the same plant. While the primary cell walls of dicot plants have α-D-glucuronate (GlcA) and/or 4-O-methyl-α-D-glucuronate (4-O-Me-GlcA) residues as at O-2 of one out of every 6 to 12 xylosyl residue, the xylans in primary walls of grasses have abundant α-L-arabinofuranosyl side chains attached through (1-3) and (1-2) linkages and have only a small amount of glucuronosyl side chains[PMID 11469588].

Reaction steps:
1. UDP-α-D-xylose + a (1→4)-β-D-xylan => UDP + a (1→4)-β-D-xylan (EC 2.4.2.24; RXN-9104)
   enzyme: alpha-xylosyltransferase, encoded by LOC112002891, LOC111993143, LOC112024806, LOC112025674, LOC112026325, LOC112030058, LOC112030993, LOC112035663, LOC112015006, LOC111988253, LOC111988469, LOC112040097
2. UDP-α-D-glucuronate + a (1→4)-β-D-xylan => a glucuronoxylan + UDP (EC 2.4.1; RXN-9094)
   no enzyme is linked to this step in the database
3. UDP-β-L-arabinopyranose + a (1→4)-β-D-xylan => an arabinoxylan + UDP (EC 2.4.2; RXN-9093)
   no enzyme is linked to this step in the database
   follows step 1

Genes (12): LOC112002891, LOC111993143, LOC112024806, LOC112025674, LOC112026325, LOC112030058, LOC112030993, LOC112035663, LOC112015006, LOC111988253, LOC111988469, LOC112040097
